Acanthamoeba castellanii mimivirus Mimivirus kasaii
===================================================

Carbohydrate-active enzymes of this genome, by CAZy family (locus or protein name [GenBank protein]).
Taxonomy ID: 1899318
Lineage: Viruses; Varidnaviria; Bamfordvirae; Nucleocytoviricota; Megaviricetes; Imitervirales; Orthomivirineae; Mimiviridae; Megamimivirinae; Mimivirus; unclassified Mimivirus
GlycosylTransferases (GT) in 13 proteins; Carbohydrate-Binding Modules (CBM) in 1 proteins

GT2
  ORF [BAV61225.1]
  ORF [BAV61228.1]
  ORF [BAV61223.1]
  ORF [BAV61465.1]
  ORF [BAV61224.1]
GT8
  ORF [BAV61838.1]
GT25
  ORF [BAV61320.1]
  ORF [BAV61776.1]
GT25+GT10
  ORF [BAV61775.1]
GT32
  ORF [BAV61475.1]
GTnc
  ORF [BAV61830.1]
GTnc+GTnc
  ORF [BAV61284.1]
CBM13
  ORF [BAV61387.1]